Cysteine and methionine metabolism - Candidatus Nanosynbacter lyticus
KEGG pathway sox00270
Organism: Candidatus Nanosynbacter lyticus (Prokaryotes > Bacteria > Bacteria incertae sedis > Nanosynbacter)
Projected from a reference pathway through KEGG orthologs, so not all of it need apply to this organism.
Class: Metabolism > Amino acid metabolism

Reactions
S-Adenosyl-L-methionine => S-Adenosylmethioninamine. S-Adenosyl-L-methionine + H+ <=> S-Adenosylmethioninamine + CO2 (R00178, EC 4.1.1.50). Catalysed by S-adenosylmethionine decarboxylase: TM7x_01225.
S-Adenosylmethioninamine => 5'-Methylthioadenosine. S-Adenosylmethioninamine + Putrescine <=> 5'-Methylthioadenosine + Spermidine (R01920, EC 2.5.1.16). Catalysed by spermidine synthase: TM7x_01235.
5'-Methylthioadenosine => S-Methyl-5-thio-D-ribose 1-phosphate. 5'-Methylthioadenosine + Orthophosphate <=> Adenine + S-Methyl-5-thio-D-ribose 1-phosphate (R01402, EC 2.4.2.28). Catalysed by purine-nucleoside/S-methyl-5'-thioadenosine phosphorylase / adenosine deaminase: TM7x_02860.
Mercaptopyruvate => 3-Mercaptolactate. 3-Mercaptolactate + NAD+ <=> Mercaptopyruvate + NADH + H+ (R03104, EC 1.1.1.27). Catalysed by L-lactate dehydrogenase: ldh (TM7x_01995).
